2 > 2 > 1 > 4 > 1
Solanum tuberosum, MapMan bin assignment (Mercator4 v7, UniTato)

Identifier: 2.2.1.4.1
Parent bin: 2 > 2 > 1 > 4

Genes assigned to this bin (2):
- Soltu.DM.01G017690
- Soltu.DM.12G002000
